IMP biosynthesis via salvage pathway in Bacteroides xylanisolvens

Class: Purine metabolism. Proteins placed by automatic annotation (unreviewed entries).

Sub-pathway: IMP from hypoxanthine
Step 1 of 1: hypoxanthine phosphoribosyltransferase (EC 2.4.2.8). Genes: hpt (GA574_24555, A0A174GTV5)
  GMP + diphosphate = guanine + 5-phospho-alpha-D-ribose 1-diphosphate [RHEA:25424]
  IMP + diphosphate = hypoxanthine + 5-phospho-alpha-D-ribose 1-diphosphate [RHEA:17973]
